Organism: Nothoprocta ornata. Proteins placed by automatic annotation (unreviewed entries).

Other members. Genes: Gk (NOTORN_R11923, A0A7K7AJF9)

Pathway: glycerol degradation via glycerol kinase pathway (polyol metabolism) in Nothoprocta ornata.
